Organism: Marchantia polymorpha
Source: MapMan bin assignment (MapMan store resource 538)

Component (1):
mapoly0005s0006

Component (1):
mapoly0154s0021

MapMan bin: Protein biosynthesis > translation initiation > mRNA loading > eIF-iso4F unwinding complex
Identifier: 17.3.2.4
Parent bin: Protein biosynthesis > translation initiation > mRNA loading
Child terms with annotated genes: Protein biosynthesis > translation initiation > mRNA loading > eIF-iso4F unwinding complex > component eIF-iso4E (1); Protein biosynthesis > translation initiation > mRNA loading > eIF-iso4F unwinding complex > component eIF-iso4G (1)
